Insect hormone biosynthesis - Artibeus jamaicensis (Jamaican fruit-eating bat)
KEGG pathway ajm00981
Organism: Artibeus jamaicensis (Jamaican fruit-eating bat) (Eukaryotes > Animals > Mammals > Chiroptera)
Genes are placed on KEGG's reference pathway by orthology. The organism may not use every step.
Class: Metabolism > Metabolism of terpenoids and polyketides

[Reactions]
2-trans,6-trans-Farnesal => Farnesoic acid. 2-trans,6-trans-Farnesal + NAD+ + H2O <=> Farnesoic acid + NADH + H+ (R08146, EC 1.2.1.3). Catalysed by aldehyde dehydrogenase (NAD+): ALDH2 (119040455), ALDH1B1 (119045915), ALDH16A1 (119046009), 119046193, 119053672, 119054297, ALDH3A2 (119064287).
